Menaquinone biosynthesis in Porphyromonas cangingivalis

Class: Quinol/quinone metabolism. Proteins placed by automatic annotation (unreviewed entries).

Sub-pathway: menaquinol from 1,4-dihydroxy-2-naphthoate
Step 1 of 2: 1,4-dihydroxy-2-naphthoate polyprenyltransferase (EC 2.5.1.74). Genes: menA (HQ35_09365, A0A0A2EM68)
  an all-trans-polyprenyl diphosphate + 1,4-dihydroxy-2-naphthoate + H(+) = a 2-demethylmenaquinol + CO2 + diphosphate [RHEA:26478]
Step 2 of 2: demethylmenaquinone methyltransferase (EC 2.1.1.163). Genes: menG (HQ35_01925, A0A0A2F2X4)
  a 2-demethylmenaquinol + S-adenosyl-L-methionine = a menaquinol + S-adenosyl-L-homocysteine + H(+) [RHEA:42640]
